EMBL GEMs Devosia soli GH2 10: Pyruvate metabolism
Organism: Devosia soli GH2 10
5 reactions and 6 genes.
The model file names no subsystems; reactions are grouped by the subsystem or pathway that their identifiers have in BiGG, VMH, KEGG or MetaCyc, so a group may be only a fragment of its pathway.

reaction | equation | compartment | EC | gene rule | PMID
Acetyl-CoA synthetase | Acetate + ATP + Coenzyme A -> Acetyl-CoA + AMP + Diphosphate | cytosol | 6.2.1.1 | WP_046141993.1 | -
D-Lactaldehyde NAD+ oxidoreductase (glutathione-formylating) | Reduced glutathione + D-Lactaldehyde + Nicotinamide adenine dinucleotide <-> H+ + (R)-S-Lactoylglutathione + Nicotinamide adenine dinucleotide - reduced | cytosol | - | WP_046141476.1 | -
Oxaloacetate decarboxylase | H+ + Oxaloacetate -> CO2 + Pyruvate | cytosol | 4.1.1.3 | WP_046144152.1 | -
Alcohol dehydrogenase  reverse rxn  acetaldehyde   ethanol | Acetaldehyde + H+ + Nicotinamide adenine dinucleotide - reduced -> Ethanol + Nicotinamide adenine dinucleotide | cytosol | 1.1.1.71 | WP_046143682.1 | -
Alcohol dehydrogenase (ethanol) | Ethanol + Nicotinamide adenine dinucleotide <-> Acetaldehyde + H+ + Nicotinamide adenine dinucleotide - reduced | cytosol | 1.1.1.71 | WP_046141476.1 or WP_046141564.1 or WP_046142227.1 or WP_046143682.1 | -